Pantothenate biosynthesis III

Organism: Arachis duranensis
Source: Plant Reactome R-ADU-1119568; GO: pantothenate biosynthetic process (GO:0015940)

Inferred computationally, by protein orthology, from the curated rice pathway; names of forms and residue numbers follow that pathway's proteins.

Parent pathway: Cofactor biosyntheses

Steps:

Reaction 1: pantoyl lactone+beta-alanine->pantothenate
Inputs: pantoyl lactone + b-Ala
Outputs: PanK
Compartment: cytosol
Enzyme or catalyst: Aradu.P2KMP, pantoate-beta-alanine ligase activity (EC 6.3.2.1)
Where:
  pantoyl lactone = (R)-pantolactone
  b-Ala = beta-alanine zwitterion
  PanK = (R)-pantothenate
Leads on, in another pathway, to: Pantothenate kinase (in Pantothenate and coenzyme A biosynthesis III)

Participating genes (1): Aradu.P2KMP